Organism: Coffea canephora
Source: MapMan bin assignment (PLAZA 5.0)

MnmA pathway (1):
Cc09_g04150

GTPase (1):
Cc10_g05860

MapMan bin: RNA processing > organelle machinery > RNA modification > tRNA modification
Identifier: 16.11.3.1
Parent bin: RNA processing > organelle machinery > RNA modification
Child terms with annotated genes: RNA processing > organelle machinery > RNA modification > tRNA modification > MnmA pathway (1); RNA processing > organelle machinery > RNA modification > tRNA modification > GTPase (TrmE) (1)
